# Amino acid metabolism > degradation > branched-chain amino acid > isoleucine > 3-hydroxypropionate dehydrogenase

Organism: Oryza brachyantha
Source: MapMan bin assignment (PLAZA 5.0)

Genes assigned to this bin (1):
- LOC102711538 (probable 3-hydroxyisobutyrate dehydrogenase, mitochondrial)

Identifier: 4.2.7.7.1
Parent bin: Amino acid metabolism > degradation > branched-chain amino acid > isoleucine
